Organism: Rattus norvegicus (translated from human by orthology)

Regulation collected from pathway and interaction resources:
A0A0G2JSI8 regulates transcription of [this gene product] [HTRIdb; PMID 20610535]
A6IUK8 regulates transcription of [this gene product] [HTRIdb; PMID 21245298]
E2f4 regulates transcription of [this gene product] [HTRIdb; PMID 17531812]
Foxp3 regulates transcription of [this gene product] [HTRIdb; PMID 20554955]
Binding partners, no direction known: A0A8I5ZSP3 [HINT, IntAct; PMID 35271311, 36931259]; A6ISX9 [IntAct, SPIKE; PMID 15778465, 36931259]; Ppfia1 [HPRD, SPIKE; PMID 9624153, 16713569]; S100a4 [BioGRID, HPRD; PMID 11836260]; Sfnl1 [IntAct, SPIKE; PMID 15778465, 36931259]; Ywhab [HINT, IntAct, SPIKE; PMID 17353931, 24255178, 33961781, 35271311, 36931259, 17145710]; Ywhag [DOMINO, HINT, HPRD, IntAct, SPIKE; PMID 15324660, 17353931, 33961781, 35271311, 36931259, 17145710]; Ywhaq [HINT, IntAct, SPIKE; PMID 15161933, 17353931, 33961781, 35271311, 36931259, 17145710]; Ywhaz [HINT, IntAct, SPIKE; PMID 15161933, 35271311, 36931259]

Target: Ppfibp1
Identifier: A0A8I6ANB2